Coenzyme metabolism > iron-sulfur cluster assembly machinery > cytosolic CIA system > transfer phase > assembly factor (NAR1)
Cardamine hirsuta, MapMan bin assignment (PLAZA 5.0)

Identifier: 7.11.3.2.4
Parent bin: Coenzyme metabolism > iron-sulfur cluster assembly machinery > cytosolic CIA system > transfer phase

Genes assigned to this bin (1):
- CARHR222790
